Ascorbate and aldarate metabolism - Myxococcus landrumensis
KEGG pathway mlan00053
Organism: Myxococcus landrumensis (Prokaryotes > Bacteria > Myxococcota > Myxococcus)
Genes are placed on KEGG's reference pathway by orthology. The organism may not use every step.
Only part of this genome's gene assignments is listed here.
Class: Metabolism > Carbohydrate metabolism

Reactions
* UDP-glucuronate <=> UDP-D-galacturonate (R01385, EC 5.1.3.6). Catalysed by UDP-glucuronate 4-epimerase: JY572_06995.

Modules complete in this genome
* UDP-GlcA/GalA biosynthesis, UDP-Glc => UDP-GlcA => UDP-GalA (M00999)
